Non-homologous end-joining - Nitrospira japonica
KEGG pathway nja03450
Organism: Nitrospira japonica (Prokaryotes > Bacteria > Nitrospirota > Nitrospira)
Projected from a reference pathway through KEGG orthologs, so not all of it need apply to this organism.
Class: Genetic Information Processing > Replication and repair

[Genes]
ku (NSJP_1194): Non-homologous end joining protein Ku [K10979]
NSJP_0849: putative DNA repair protein CathTA2_1346 [K10979]
ligD (NSJP_1173): Multifunctional non-homologous end joining protein LigD [Includes: 3'-phosphoesterase; DNA ligase D; DNA repair polymerase] [K01971; EC 6.5.1.1]
